Organism: Panicum virgatum
Source: SwitchgrassCyc enzyme list, placed on PMN pathways by enzyme name (computationally predicted pathway/genome database)

Reaction steps:
1. 5-phospho-α-D-ribose 1-diphosphate + uracil => diphosphate + UMP (EC 2.4.2.9)
   enzyme: uracil phosphoribosyltransferase, encoded by Pavir.6NG323233, Pavir.2KG203166, Pavir.3NG141353, Pavir.3NG261300, Pavir.3KG572100, Pavir.6KG378400, Pavir.3KG226697, Pavir.2NG418700
2. ATP + UMP => ADP + UDP (EC 2.7.4.22, 2.7.4.14)
   enzyme: UMP kinase, encoded by Pavir.J683460, Pavir.4KG336400, Pavir.7KG091254, Pavir.4KG031000, Pavir.7KG121745, Pavir.1NG525300, Pavir.5NG643100, Pavir.3KG111200, Pavir.1KG112296, Pavir.7NG215100, Pavir.7NG086400, Pavir.5KG775150, Pavir.4NG008200, Pavir.4NG049100
3. ATP + UDP => ADP + UTP (EC 2.7.4.6)
   no enzyme is linked to this step in the database
4. ATP + UTP + L-glutamine + H2O => 2 H+ + ADP + phosphate + CTP + L-glutamate (EC 6.3.4.2)
   enzyme: CTP synthetase, encoded by Pavir.4KG175600, Pavir.3NG180570, Pavir.3NG237700, Pavir.5NG284700, Pavir.5NG408280, Pavir.9KG009636, Pavir.3KG314000, Pavir.3KG512000, Pavir.7NG026868, Pavir.5KG429900, Pavir.5KG414400

Genes (33): Pavir.6NG323233, Pavir.2KG203166, Pavir.3NG141353, Pavir.3NG261300, Pavir.3KG572100, Pavir.6KG378400, Pavir.3KG226697, Pavir.2NG418700, Pavir.J683460, Pavir.4KG336400, Pavir.7KG091254, Pavir.4KG031000, Pavir.7KG121745, Pavir.1NG525300, Pavir.5NG643100, Pavir.3KG111200, Pavir.1KG112296, Pavir.7NG215100, Pavir.7NG086400, Pavir.5KG775150, Pavir.4NG008200, Pavir.4NG049100, Pavir.4KG175600, Pavir.3NG180570, Pavir.3NG237700, Pavir.5NG284700, Pavir.5NG408280, Pavir.9KG009636, Pavir.3KG314000, Pavir.3KG512000, Pavir.7NG026868, Pavir.5KG429900, Pavir.5KG414400

Pathway name: superpathway of pyrimidine nucleobases salvage

Identifier: PWY-7208
Pathway class: Pyrimidine Nucleotide Salvage
Sub-pathways: pyrimidine nucleobases salvage I; UTP and CTP de novo biosynthesis
Evidence in the reference record: computational

Summary (from the reference record of this pathway):
General Background The essential ribonucleoside triphosphates (UTP and CTP) can be synthesized either de novo (see superpathway of pyrimidine ribonucleotides de novo biosynthesis) or by utilizing free pyrimidine bases (uracil and cytosine) or their nucleosides (uridine and cytidine) by importing them from the environment. Both free bases and nucleosides can be imported into the cell by specialized transporters [PMID 8982282, 22616996, 22857534]. On the other hand, nucleotides (which are phosphorylated) can not be imported due to their negative charge, and thus can not be salvaged from the environment. Salvage is very important for many types of organisms and cells. Studies with the plant Arabidopsis thaliana showed that uracil salvage is necessary for early development [PMID 19563437] and that uridine salvage plays a crucial role in photoassimilate allocation and partioning [PMID 21828290]. The inability to salvage uracil caused a light-dependent dramatic pale-green to albino phenotype, dwarfism and the inability to produce viable progeny in loss-of-function mutants [PMID 19563437]. In mammals it is generally accepted that only the liver and kidney maintain de novo pyrimidine and purine synthesis, and supply other tissues and organs, including the brain, with pyrimidine nucleosides (mainly uridine) and purine nucleosides and bases for nucleotide synthesis [PMID 11782482, 15772079, 16769123]. Any of the pyrimidine bases and pyrimidine nucleosides can in theory serve as a total source of pyrimidine for ribonucleoside triphosphates biosynthesis (and subsequently for deoxyribonucleoside triphosphates synthesis). It is well documented that yeast prefer to salvage nucleobases, while animals prefer the salvage of nucleosides. About This Pathway The key enzyme in the salvage of the pyrimidine nucleobase uracil is (uracil phosphoribosyltransferase (EC 2.4.2.9) (UPRT), which transfers a phosphoribosyl group from 5-phospho-α-D-ribose 1-diphosphate (PRPP) to uracil, generating UMP in a single step. The enzyme is found in archaea, bacteria, lower eukaryotes and plants [PMID 16660311, 216696, 2189783, 8856065, 11773618, 14658380]. This pathway was shown to be the major route for uracil salvage in potato tubers [PMID 12244448]. Mammals lack the enzyme, and thereby are unable to perform the one-step salvage of uracil [PMID 15685165] and are limited to recycling pyrimidine nucleosides via uridine kinases (see pyrimidine ribonucleosides salvage I). Some archaea, bacteria and lower eukaryotes that possess the enzyme cytosine deaminase (EC 3.5.4.1) are also able to salvage exogenously supplied cytosine by converting it to uracil (see pyrimidine nucleobases salvage II). Once the nucleobases are converted to UMP, it can be phosphorylated to form the RNA building blocks UTP and CTP by the enzymes that participate in the de novo biosynthetic pathway, as described in the pathway UTP and CTP de novo biosynthesis.
